A KEGG organism pathway
Organism: Rathayibacter tanaceti (Prokaryotes > Bacteria > Actinomycetota > Rathayibacter)
Projected from a reference pathway through KEGG orthologs, so not all of it need apply to this organism.
Only part of this genome's gene assignments is listed here.

## Reactions
- Penicillin => Penicilloic acid. Penicillin + H2O <=> Penicilloic acid (R06363, EC 3.5.2.6). Catalysed by beta-lactamase class A: GSU10_00520, GSU10_05190.

Name of this pathway: Penicillin and cephalosporin biosynthesis - Rathayibacter tanaceti
KEGG pathway rte00311
Class: Metabolism > Biosynthesis of other secondary metabolites

Penicillins (Penams) and cephalosporins (cephems) are beta-lactam antibiotics containing 6-aminopenicillanate (6-APA) and 7-aminocephalosporanate (7-ACA) nuclei, respectively. 6-APA and 7-ACA are key intermediates for a variety of semisynthetic penicillin and cephalosporin derivatives. Penicillins are produced only by fungi, while cephalosporins (including cephamycins) are produced by fungi and bacteria. Both antibiotics are synthesized from L-2-aminoadipate, L-cysteine and L-valine through a common pathway. It starts with the condensation of these three amino acids by the non-ribosomal peptide synthetase to form the tripeptide delta-(L-2-aminoadipyl)-L-cysteinyl-D-valine (ACV). The linear ACV tripeptide is then converted to bicyclic isopenicillin N by isopenicillin N synthase, in which the beta-lactam ring is formed. Isopenicillin N is the branch point of penicillin and cephalosporin pathways.
